One subsystem of EMBL GEMs Rhodohalobacter halophilus JZ3C29, a genome-scale metabolic model of Rhodohalobacter halophilus JZ3C29: 100 reactions and 82 genes.
The model file names no subsystems; reactions are grouped by the subsystem or pathway that their identifiers have in BiGG, VMH, KEGG or MetaCyc, so a group may be only a fragment of its pathway.

1. 4-aminobenzoate synthase, EC 4.1.3.38
   4-amino-4-deoxychorismate => 4-Aminobenzoate + H+ + Pyruvate  (cytosol)
   Genes: WP_069133031.1

2. Dihydropteroate synthase, EC 2.5.1.15
   4-Aminobenzoate + 6-hydroxymethyl-dihydropterin pyrophosphate => Dihydropteroate + Diphosphate  (cytosol)
   Genes: WP_069132396.1

3. Dihydrofolate synthase, EC 6.3.2.17
   ATP + Dihydropteroate + L-Glutamate => ADP + 7,8-Dihydrofolate + H+ + Phosphate  (cytosol)
   Genes: WP_083750296.1

4. Dihydrofolate reductase, EC 1.5.1.3
   7,8-Dihydrofolate + H+ + NADPH <=> NADP+ + 5,6,7,8-Tetrahydrofolate  (cytosol)
   Genes: WP_069130995.1

5. 1-deoxy-D-xylulose 5-phosphate synthase, EC 2.2.1.7
   Glyceraldehyde 3-phosphate + H+ + Pyruvate => CO2 + 1-deoxy-D-xylulose 5-phosphate  (cytosol)
   Genes: WP_069131504.1

6. 1-deoxy-D-xylulose reductoisomerase, EC 1.1.1.267
   1-deoxy-D-xylulose 5-phosphate + H+ + NADPH => 2-C-methyl-D-erythritol 4-phosphate + NADP+  (cytosol)
   Genes: WP_069131395.1

7. 2-C-methyl-D-erythritol 4-phosphate cytidylyltransferase, EC 2.7.7.60
   2-C-methyl-D-erythritol 4-phosphate + CTP + H+ => 4-(cytidine 5'-diphospho)-2-C-methyl-D-erythritol + Diphosphate  (cytosol)
   Genes: WP_069130690.1

8. 4-(cytidine 5'-diphospho)-2-C-methyl-D-erythritol kinase, EC 2.7.1.148
   4-(cytidine 5'-diphospho)-2-C-methyl-D-erythritol + ATP => 2-phospho-4-(cytidine 5'-diphospho)-2-C-methyl-D-erythritol + ADP + H+  (cytosol)
   Genes: WP_087148691.1

9. 2-C-methyl-D-erythritol 2,4-cyclodiphosphate synthase, EC 4.6.1.12
   2-phospho-4-(cytidine 5'-diphospho)-2-C-methyl-D-erythritol => 2-C-methyl-D-erythritol 2,4-cyclodiphosphate + CMP  (cytosol)
   Genes: WP_069130691.1

10. 2C-methyl-D-erythritol 2,4 cyclodiphosphate dehydratase
   2-C-methyl-D-erythritol 2,4-cyclodiphosphate + NADH => 1-hydroxy-2-methyl-2-(E)-butenyl 4-diphosphate + H2O + NAD+  (cytosol)
   Genes: WP_069131296.1

11. 1-hydroxy-2-methyl-2-(E)-butenyl 4-diphosphate reductase (dmpp), EC 1.17.1.2
   H+ + 1-hydroxy-2-methyl-2-(E)-butenyl 4-diphosphate + NADH => Dimethylallyl diphosphate + H2O + NAD+  (cytosol)
   Genes: WP_069130255.1

12. Dimethylallyltranstransferase, EC 2.5.1.1
   Dimethylallyl diphosphate + Isopentenyl diphosphate => Geranyl diphosphate + Diphosphate  (cytosol)
   Genes: WP_069130983.1 or WP_069131782.1

13. Geranyltranstransferase, EC 2.5.1.10
   Geranyl diphosphate + Isopentenyl diphosphate => Farnesyl diphosphate + Diphosphate  (cytosol)
   Genes: WP_069130983.1 or WP_069131782.1 or WP_083750161.1

14. Heme O synthase, EC 2.5.1.-
   Farnesyl diphosphate + H2O + Protoheme => Heme O + Diphosphate  (cytosol)
   Genes: WP_069130246.1

15. Octaprenyl pyrophosphate synthase, EC 2.5.1.90
   Farnesyl diphosphate + 5 Isopentenyl diphosphate => All-trans-Octaprenyl diphosphate + 5 Diphosphate  (cytosol)
   Genes: WP_069130983.1

16. 1,4-dihydroxy-2-naphthoate octaprenyltransferase
   1,4-Dihydroxy-2-naphthoate + All-trans-Octaprenyl diphosphate => 2-Demethylmenaquinone 8 + CO2 + H+ + Diphosphate  (cytosol)
   Genes: WP_069133308.1

17. S-adenosylmethione:2-demethylmenaquinone methyltransferase
   2-Demethylmenaquinone 8 + S-Adenosyl-L-methionine => S-Adenosyl-L-homocysteine + H+ + Menaquinone 8  (cytosol)
   Genes: WP_069132591.1

18. 1,4-dihydroxy-2-naphthoate octaprenyltransferase, EC 2.5.1.74
   1,4-Dihydroxy-2-naphthoate + H+ + All-trans-Octaprenyl diphosphate => 2-Demethylmenaquinol 8 + CO2 + Diphosphate  (cytosol)
   Genes: WP_069133308.1

19. S-adenosylmethione:2-demthylmenaquinole methyltransferase (menaquinone 8), EC 2.1.1.163
   2-Demethylmenaquinol 8 + S-Adenosyl-L-methionine => S-Adenosyl-L-homocysteine + H+ + Menaquinol 8  (cytosol)
   Genes: WP_069132591.1

20. Undecaprenyl diphosphate synthase, EC 2.5.1, 2.5.1.31, 2.5.1.
   Farnesyl diphosphate + 8 Isopentenyl diphosphate => 8 Diphosphate + Undecaprenyl diphosphate  (cytosol)
   Genes: WP_069130221.1

21. Isopentenyl-diphosphate D-isomerase, EC 5.3.3.2
   Isopentenyl diphosphate <=> Dimethylallyl diphosphate  (cytosol)
   Genes: WP_069131701.1

22. 1-hydroxy-2-methyl-2-(E)-butenyl 4-diphosphate reductase (ipdp), EC 1.17.1.2
   H+ + 1-hydroxy-2-methyl-2-(E)-butenyl 4-diphosphate + NADH => H2O + Isopentenyl diphosphate + NAD+  (cytosol)
   Genes: WP_069130255.1

23. Pyridoxine 5'-phosphate synthase
   1-deoxy-D-xylulose 5-phosphate + NAD+ + O-Phospho-4-hydroxy-L-threonine => CO2 + H+ + 2 H2O + NADH + Pyridoxine 5'-phosphate + Phosphate  (cytosol)
   Genes: WP_069131261.1 and WP_069132730.1

24. Pyridoxine 5'-phosphate oxidase, EC 1.4.3.5
   O2 + Pyridoxine 5'-phosphate => Hydrogen peroxide + Pyridoxal 5'-phosphate  (cytosol)
   Genes: WP_069130142.1 or WP_069130700.1

25. D-alanine transaminase
   D-Alanine + Pyridoxal 5'-phosphate => Pyridoxamine 5'-phosphate + Pyruvate  (cytosol)
   Genes: WP_069133043.1

26. Hypothetical enyme, EC 3.1.3.74
   H2O + Pyridoxamine 5'-phosphate => Phosphate + Pyridoxamine  (cytosol)

27. Pyridoxamine 5'-phosphate oxidase, EC 1.4.3.5
   H2O + O2 + Pyridoxamine 5'-phosphate => Hydrogen peroxide + Ammonium + Pyridoxal 5'-phosphate  (cytosol)
   Genes: WP_069130142.1 or WP_069130700.1

28. Alanine transaminase
   L-Alanine + Pyridoxal 5'-phosphate => Pyridoxamine 5'-phosphate + Pyruvate  (cytosol)
   Genes: WP_069133043.1

29. Aspartate 1-decarboxylase, EC 4.1.1.15
   L-Aspartate + H+ => Beta-Alanine + CO2  (cytosol)
   Genes: WP_069131119.1 or WP_069131178.1

30. Pantothenate synthase, EC 6.3.2.1
   Beta-Alanine + ATP + (R)-Pantoate => AMP + H+ + (R)-Pantothenate + Diphosphate  (cytosol)
   Genes: WP_069131120.1

31. Pantothenate kinase, EC 2.7.1.33
   ATP + (R)-Pantothenate => D-4'-Phosphopantothenate + ADP + H+  (cytosol)
   Genes: WP_069132897.1 or WP_069132899.1

32. L-aspartate oxidase, EC 1.4.3.16
   L-Aspartate + O2 => H+ + Hydrogen peroxide + Iminoaspartate  (cytosol)

33. Quinolinate synthase, EC 2.5.1.72
   Dihydroxyacetone phosphate + Iminoaspartate => 2 H2O + Phosphate + Quinolinate  (cytosol)

34. Nicotinate-nucleotide diphosphorylase (carboxylating), EC 2.4.2.19
   2 H+ + 5-Phospho-alpha-D-ribose 1-diphosphate + Quinolinate => CO2 + Nicotinate D-ribonucleotide + Diphosphate  (cytosol)

35. Biotin synthase, EC 2.8.1.6
   Dethiobiotin + 2 Sulfur <=> Biotin + Hydrogen sulfide  (cytosol)

36. 3,4-Dihydroxy-2-butanone-4-phosphate synthase, EC 4.1.99.12
   D-Ribulose 5-phosphate => 3,4-dihydroxy-2-butanone 4-phosphate + Formate + H+  (cytosol)
   Genes: WP_069131988.1

37. Riboflavin synthase, EC 2.5.1.78
   4-(1-D-Ribitylamino)-5-aminouracil + 3,4-dihydroxy-2-butanone 4-phosphate => 6,7-Dimethyl-8-(1-D-ribityl)lumazine + 2 H2O + Phosphate  (cytosol)
   Genes: WP_069130220.1 or WP_069130604.1 or (WP_069130220.1 and WP_069130604.1)

38. Riboflavin synthase, EC 2.5.1.9
   2 6,7-Dimethyl-8-(1-D-ribityl)lumazine => 4-(1-D-Ribitylamino)-5-aminouracil + Riboflavin  (cytosol)
   Genes: WP_069130220.1 or (WP_069130220.1 and WP_069130604.1)

39. Riboflavin kinase, EC 2.7.1.26
   ATP + Riboflavin => ADP + FMN + H+  (cytosol)
   Genes: WP_069131246.1

40. FMN adenylyltransferase, EC 2.7.7.2
   ATP + FMN + H+ => FAD + Diphosphate  (cytosol)
   Genes: WP_069131246.1

41. Erythrose 4-phosphate dehydrogenase, EC 1.2.1.72
   D-Erythrose 4-phosphate + H2O + NAD+ <=> 4-Phospho-D-erythronate + 2 H+ + NADH  (cytosol)
   Genes: WP_069130490.1

42. Erythronate 4-phosphate (4per) dehydrogenase, EC 1.1.1.290
   4-Phospho-D-erythronate + NAD+ <=> H+ + NADH + 2-Oxo-3-hydroxy-4-phosphobutanoate  (cytosol)
   Genes: WP_069130436.1 or WP_069131550.1

43. O-Phospho-4-hydroxy-L-threonine:2-oxoglutarate aminotransferase, EC 2.6.1.52
   L-Glutamate + 2-Oxo-3-hydroxy-4-phosphobutanoate <=> 2-Oxoglutarate + O-Phospho-4-hydroxy-L-threonine  (cytosol)
   Genes: WP_087148703.1

44. 4-Hydroxy-L-threonine synthase, EC 4.2.3.1
   H2O + O-Phospho-4-hydroxy-L-threonine => 4-Hydroxy-L-threonine + Phosphate  (cytosol)
   Genes: WP_069130197.1

45. 4-Hydroxy-L-threonine kinase, EC 2.7.1
   4-Hydroxy-L-threonine + ATP => ADP + H+ + O-Phospho-4-hydroxy-L-threonine  (cytosol)

46. GDP diphosphokinase, EC 2.7.6.5
   ATP + GDP => AMP + H+ + Guanosine 3',5'-bis(diphosphate)  (cytosol)
   Genes: WP_069130451.1

47. Guanosine-3',5'-bis(diphosphate) 3'-diphosphatase, EC 3.1.7.2
   H2O + Guanosine 3',5'-bis(diphosphate) => GDP + Diphosphate  (cytosol)
   Genes: WP_069131040.1

48. Glutathione oxidoreductase, EC 1.8.1.7
   Oxidized glutathione + H+ + NADPH <=> 2 Reduced glutathione + NADP+  (cytosol)

49. Glutathione hydralase (periplasmic), EC 3.4.19, 3.4.19.13
   Reduced glutathione + H2O => Cys-Gly + L-Glutamate  (periplasm)
   Genes: WP_069132607.1

50. GTP cyclohydrolase I, EC 3.5.4.16
   GTP + H2O => 2-Amino-4-hydroxy-6-(erythro-1,2,3-trihydroxypropyl)dihydropteridine triphosphate + Formate + H+  (cytosol)
   Genes: WP_069130819.1 or WP_069132634.1

51. Dihydroneopterin triphosphate pyrophosphatase, EC 3.6.1.67
   2-Amino-4-hydroxy-6-(erythro-1,2,3-trihydroxypropyl)dihydropteridine triphosphate + H2O => Dihydroneopterin monophosphate + H+ + Diphosphate  (cytosol)
   Genes: WP_069129903.1 or WP_069130234.1 or WP_069132306.1 or WP_083750218.1

52. Dihydroneopterin monophosphate dephosphorylase, EC 3.6.1.-
   Dihydroneopterin monophosphate + H2O => Dihydroneopterin + Phosphate  (cytosol)
   Genes: WP_069129903.1 or WP_069132306.1

53. Dihydroneopterin aldolase reversible, EC 4.1.2.25
   Dihydroneopterin <=> 6-hydroxymethyl dihydropterin + Glycolaldehyde  (cytosol)
   Genes: WP_069130400.1 or WP_069132520.1

54. 6-hydroxymethyl-dihydropterin pyrophosphokinase, EC 2.7.6.3
   6-hydroxymethyl dihydropterin + ATP => 6-hydroxymethyl-dihydropterin pyrophosphate + AMP + H+  (cytosol)
   Genes: WP_069130401.1

55. GTP cyclohydrolase II (25drapp), EC 3.5.4.25
   GTP + 3 H2O => 2,5-Diamino-6-(ribosylamino)-4-(3H)-pyrimidinone 5'-phosphate + Formate + 2 H+ + Diphosphate  (cytosol)
   Genes: WP_069131988.1

56. Diaminohydroxyphosphoribosylaminopryrimidine deaminase (25drapp), EC 3.5.4.26
   2,5-Diamino-6-(ribosylamino)-4-(3H)-pyrimidinone 5'-phosphate + H+ + H2O => 5-Amino-6-(5'-phosphoribosylamino)uracil + Ammonium  (cytosol)
   Genes: WP_069130603.1

57. 5-amino-6-(5-phosphoribosylamino)uracil reductase, EC 1.1.1.193
   5-Amino-6-(5'-phosphoribosylamino)uracil + H+ + NADPH => 5-Amino-6-(5'-phosphoribitylamino)uracil + NADP+  (cytosol)
   Genes: WP_069130603.1 or (WP_069130220.1 and WP_069130604.1)

58. Pyrimidine phosphatase, EC 3.1.3.-
   5-Amino-6-(5'-phosphoribitylamino)uracil + H2O => 4-(1-D-Ribitylamino)-5-aminouracil + Phosphate  (cytosol)
   Genes: WP_069130220.1 and WP_069130604.1

59. GTP diphosphokinase, EC 2.7.6.5
   ATP + GTP => AMP + Guanosine 3'-diphosphate 5'-triphosphate + H+  (cytosol)
   Genes: WP_069130451.1

60. Guanosine 3'-diphosphate 5'-triphosphate 3'-diphosphatase, EC 3.1.7.2
   Guanosine 3'-diphosphate 5'-triphosphate + H2O => GTP + Diphosphate  (cytosol)
   Genes: WP_069131040.1

61. Guanosine-5'-triphosphate,3'-diphosphate diphosphatase, EC 3.6.1.40
   Guanosine 3'-diphosphate 5'-triphosphate + H2O => H+ + Phosphate + Guanosine 3',5'-bis(diphosphate)  (cytosol)
   Genes: WP_083750154.1

62. Isochorismate synthase, EC 5.4.4.2
   Chorismate <=> Isochorismate  (cytosol)
   Genes: WP_069132720.1

63. Lipoyl(octanoyl) transferase
   H+ + Octanoyl-ACP (n-C8:0ACP) => Acyl carrier protein + Octanoate (protein bound)  (cytosol)
   Genes: WP_069132163.1

64. Lipoate synthase
   [4Fe-4S] iron-sulfur cluster + 2 S-Adenosyl-L-methionine + H+ + NAD+ + Octanoate (protein bound) => [2Fe-2S] iron-sulfur cluster + 2 5'-Deoxyadenosine + 2 Fe2+ + Lipoate (protein bound) + 2 L-Methionine + NADH  (cytosol)
   Genes: WP_083750235.1

65. Biotin synthase
   [2Fe-2S] iron-sulfur cluster + S-Adenosyl-L-methionine + Dethiobiotin => [2Fe-1S] desulfurated iron-sulfur cluster + Biotin + 5'-Deoxyadenosine + H+ + L-Methionine  (cytosol)

66. ISC [2Fe-2S] regeneration
   [2Fe-1S] desulfurated iron-sulfur cluster + IscS with bound sulfur + IscU scaffold protein => 4 H+ + IscS sulfur acceptor protein + IscU with bound [2Fe-2S] cluster  (cytosol)

67. ISC Cysteine desulfuration
   L-Cysteine + IscS sulfur acceptor protein => L-Alanine + IscS with bound sulfur  (cytosol)
   Genes: WP_069130165.1

68. ISC [2Fe-2S] Synthesis II
   FADH2 + 2 Fe2+ + 2 IscS with bound sulfur + IscU with bound [2Fe-2S] cluster => FAD + 6 H+ + 2 IscS sulfur acceptor protein + IscU with two bound [2Fe-2S] clusters  (cytosol)

69. ISC [4Fe-4S] Reduction
   FADH2 + 2 H+ + IscU with two bound [2Fe-2S] clusters => FAD + IscU with bound [4Fe-4S] cluster  (cytosol)

70. ISC [4Fe-4S] Transfer
   4 H+ + IscU with bound [4Fe-4S] cluster => [4Fe-4S] iron-sulfur cluster + IscU scaffold protein  (cytosol)

71. Iron-sulfur cluster damage (peroxide, spontaneous)
   2 [4Fe-4S] iron-sulfur cluster + 2 H+ + Hydrogen peroxide => 2 [3Fe-4S] damaged iron-sulfur cluster + 2 Fe3+ + 2 H2O  (cytosol)
   Genes: none (spontaneous)

72. Iron-sulfur cluster repair
   [3Fe-4S] damaged iron-sulfur cluster + Fe2+ => [4Fe-4S] iron-sulfur cluster  (cytosol)
   Genes: WP_069131225.1

73. 5'-deoxyadenosine nuclosidase
   5'-Deoxyadenosine + H2O => 5'-deoxyribose + Adenine  (cytosol)

74. Ferrochelatase, EC 4.99.1.1
   Fe2+ + Protoporphyrin => 2 H+ + Protoheme  (cytosol)
   Genes: WP_069130586.1

75. 3-methyl-2-oxobutanoate hydroxymethyltransferase, EC 2.1.2.11
   3-Methyl-2-oxobutanoate + H2O + 5,10-Methylenetetrahydrofolate => 2-Dehydropantoate + 5,6,7,8-Tetrahydrofolate  (cytosol)
   Genes: WP_069132589.1

76. 2-dehydropantoate 2-reductase, EC 1.1.1.169
   2-Dehydropantoate + H+ + NADPH => NADP+ + (R)-Pantoate  (cytosol)
   Genes: WP_069130467.1

77. NAD diphosphatase, EC 3.6.1.9
   H2O + NAD+ => AMP + 2 H+ + NMN  (cytosol)
   Genes: WP_069132601.1

78. Nicotinamide-nucleotide adenylyltransferase, EC 2.7.7.18
   ATP + H+ + NMN => NAD+ + Diphosphate  (cytosol)
   Genes: WP_069131786.1

79. NAD kinase, EC 2.7.1.23
   ATP + NAD+ => ADP + H+ + NADP+  (cytosol)
   Genes: WP_069131126.1

80. Nicotinamidase, EC 3.5.1.19
   H2O + Nicotinamide => Nicotinate + Ammonium  (cytosol)
   Genes: WP_069131342.1

81. Nicotinic acid mononucleotide pyrophosphorylase, EC 6.3.4.21
   ATP + H2O + Nicotinate + 5-Phospho-alpha-D-ribose 1-diphosphate => ADP + Nicotinate D-ribonucleotide + Phosphate + Diphosphate  (cytosol)
   Genes: WP_069131343.1

82. Phosphopantothenoylcysteine decarboxylase, EC 4.1.1.36
   N-((R)-4-Phosphopantothenoyl)-L-cysteine + H+ => CO2 + Pantetheine 4'-phosphate  (cytosol)
   Genes: WP_069130916.1

83. Pantetheine-phosphate adenylyltransferase, EC 2.7.7.3
   ATP + H+ + Pantetheine 4'-phosphate => Dephospho-CoA + Diphosphate  (cytosol)
   Genes: WP_069131872.1

84. Dephospho-CoA kinase, EC 2.7.1.24
   ATP + Dephospho-CoA => ADP + CoA + H+  (cytosol)
   Genes: WP_069131253.1

85. Pyridoxal kinase, EC 2.7.1.35
   ATP + Pyridoxal => ADP + H+ + Pyridoxal 5'-phosphate  (cytosol)

86. O-succinylbenzoate-CoA synthase, EC 4.2.1.113
   2-Succinyl-6-hydroxy-2,4-cyclohexadiene-1-carboxylate => H2O + O-Succinylbenzoate  (cytosol)
   Genes: WP_069133310.1

87. O-succinylbenzoate-CoA ligase, EC 6.2.1.26
   ATP + CoA + O-Succinylbenzoate => AMP + Diphosphate + O-Succinylbenzoyl-CoA  (cytosol)
   Genes: WP_083750313.1

88. Naphthoate synthase, EC 4.1.3.36
   O-Succinylbenzoyl-CoA => CoA + 1,4-Dihydroxy-2-naphthoate  (cytosol)
   Genes: WP_069132726.1

89. Thiamine kinase, EC 2.7.1.89
   ATP + Thiamin => ADP + H+ + Thiamin monophosphate  (cytosol)

90. Thiamine-phosphate kinase, EC 2.7.4.16
   ATP + Thiamin monophosphate => ADP + Thiamine diphosphate  (cytosol)
   Genes: WP_069130814.1

91. Coproporphyrinogen oxidase (O2 required), EC 1.3.3.3
   Coproporphyrinogen III + 2 H+ + O2 => 2 CO2 + 2 H2O + Protoporphyrinogen IX  (cytosol)
   Genes: WP_069130694.1 or WP_069132348.1

92. Protoporphyrinogen oxidase (aerobic), EC 1.3.3.4
   1.5 O2 + Protoporphyrinogen IX => 3 H2O + Protoporphyrin  (cytosol)
   Genes: WP_069130398.1

93. Oxygen Independent coproporphyrinogen-III oxidase, EC 1.3.99.22
   2 S-Adenosyl-L-methionine + Coproporphyrinogen III => 2 CO2 + 2 5'-Deoxyadenosine + 2 L-Methionine + Protoporphyrinogen IX  (cytosol)
   Genes: WP_069131524.1

94. Glutamate-1-semialdehyde aminotransferase, EC 5.4.3.8
   L-Glutamate 1-semialdehyde <=> 5-Amino-4-oxopentanoate  (cytosol)
   Genes: WP_069132185.1

95. Porphobilinogen synthase, EC 4.2.1.24
   2 5-Amino-4-oxopentanoate => H+ + 2 H2O + Porphobilinogen  (cytosol)
   Genes: WP_069132181.1

96. Hydroxymethylbilane synthase, EC 4.3.1.8
   H2O + 4 Porphobilinogen => Hydroxymethylbilane + 4 Ammonium  (cytosol)
   Genes: WP_069130588.1

97. Uroporphyrinogen-III synthase, EC 4.2.1.75
   Hydroxymethylbilane => H2O + Uroporphyrinogen III  (cytosol)

98. Uroporphyrinogen decarboxylase (uroporphyrinogen III), EC 4.1.1.37
   4 H+ + Uroporphyrinogen III => 4 CO2 + Coproporphyrinogen III  (cytosol)
   Genes: WP_069130590.1

99. Glutamyl-tRNA reductase, EC 1.2.1.70
   L-Glutamyl-tRNA(Glu) + H+ + NADPH => L-Glutamate 1-semialdehyde + NADP+ + TRNA (Glu)  (cytosol)
   Genes: WP_069130587.1

100. Glutamyl-tRNA synthetase, EC 6.1.1.24
   ATP + L-Glutamate + TRNA (Glu) => AMP + L-Glutamyl-tRNA(Glu) + Diphosphate  (cytosol)
   Genes: WP_069130552.1

Subsystem: Cofactor and Prosthetic Group Biosynthesis